Disease: Nephrogenic Fibrosing Dermopathy
Species: Mus musculus
Database: Rat Genome Database disease ontology annotations
Description: A chronic, acquired, idiopathic, progressive eruption of the skin that occurs in the context of RENAL FAILURE. It is sometimes accompanied by systemic fibrosis. The pathogenesis seems to be multifactorial, with postulated involvement of circulating fibrocytes. There is a strong association between this disorder and the use of gadolinium-based contrast agents.
Identifier: DOID:9007889
Synonyms: Nephrogenic Fibrosing Dermopathies; Nephrogenic Systemic Fibroses; Nephrogenic Systemic Fibrosis
Parent terms: is a skin disease; is a Fibrosis
Evidence codes: ISO sequence orthology

Genes annotated directly (6):
- Acta2 (actin alpha 2, smooth muscle, aorta): ISO from CTD PMID:20570839
- Ccl7 (C-C motif chemokine ligand 7): ISO PMID:19131226
- Ccl8 (C-C motif chemokine ligand 8): ISO from CTD PMID:20959327
- Col1a1 (collagen, type I, alpha 1): ISO from CTD PMID:20570839
- Mmp2 (matrix metallopeptidase 2): ISO PMID:20708474
- Mmp9 (matrix metallopeptidase 9): ISO PMID:20708474

Shown not to apply (1):
- Cav1 (caveolin 1, caveolae protein): no association, ISO PMID:23051628
